Polypeptide chain elongation in Thermothelomyces thermophilus ATCC 42464

Class: Protein biosynthesis. Proteins placed by automatic annotation (unreviewed entries).

Member. Genes: MYCTH_73461 (G2Q6I9)
  ATP + H2O = ADP + phosphate + H(+) [RHEA:13065]
Other members. Genes: MEF1 (MYCTH_2295289, G2Q4G0)
